GMP biosynthesis in Phocaeicola vulgatus ATCC 8482

Class: Purine metabolism. Proteins placed by automatic annotation (unreviewed entries).

Other members. Genes: BVU_3588 (A6L687)
